Non-phosphorylated Entner-Doudoroff pathway in Persicimonas caeni YN101

Genome GCF_007993775.1 (Myxococcota); 7 of 11 orthologous groups present.

- Gdh, Glucose 1-dehydrogenase (COG1063; EC 1.1.1.47): FRD00_RS13225 (WP_141198156.1, 731 aa), FRD00_RS14915 (WP_141198460.1, 348 aa), FRD00_RS19515 (WP_222615269.1, 329 aa), FRD00_RS21965 (WP_141199773.1, 390 aa), FRD00_RS25050 (WP_246099071.1, 355 aa)
- Gld, Glucose 1-dehydrogenase (COG2303; EC 1.1.5.9): FRD00_RS07055 (WP_141196990.1, 537 aa), FRD00_RS07080 (WP_141196995.1, 521 aa), FRD00_RS10970 (WP_141197727.1, 521 aa), FRD00_RS30570 (WP_222615429.1, 707 aa)
- Gnl, Gluconolactonase (COG3386; EC 3.1.1.17): FRD00_RS16855 (WP_168210714.1, 354 aa)
- Gad, Gluconate dehydratase (COG4948; EC 4.2.1.39): FRD00_RS27740 (WP_141200843.1, 367 aa)
- CutA, Glyceraldehyde dehydrogenase large chain (COG1529; EC 1.2.99.8): FRD00_RS01085 (WP_141195876.1, 738 aa)
- CutC, Glyceraldehyde dehydrogenase small chain (COG2080; EC 1.2.99.8): FRD00_RS01080 (WP_141195875.1, 154 aa)
- GckA, Glycerate 2-kinase (COG2379; EC 2.7.1.165): FRD00_RS06410 (WP_141196873.1, 459 aa)
Not found in this genome: GntK (COG3265), GntF (COG1070), CutB (COG1319), GarK (COG1929)
